Pathway: Naphthalene degradation - Cylindrospermopsis curvispora
KEGG pathway ccur00626
Organism: Cylindrospermopsis curvispora (Prokaryotes > Bacteria > Cyanobacteriota > Raphidiopsis)
Projected from a reference pathway through KEGG orthologs, so not all of it need apply to this organism.
Only part of this genome's gene assignments is listed here.
Class: Metabolism > Xenobiotics biodegradation and metabolism

Reactions:
* 1-Hydroxymethylnaphthalene => 1-Naphthaldehyde. 1-Hydroxymethylnaphthalene + NAD+ <=> 1-Naphthaldehyde + NADH + H+ (R06917, EC 1.1.1.1). Catalysed by acetaldehyde dehydrogenase / alcohol dehydrogenase: adhE (IAR63_06235).
* (2-Naphthyl)methanol => 2-Naphthaldehyde. (2-Naphthyl)methanol + NAD+ <=> 2-Naphthaldehyde + NADH + H+ (R06927, EC 1.1.1.1). Catalysed by acetaldehyde dehydrogenase / alcohol dehydrogenase: adhE.
